Nitrate reduction (assimilation) in Paenibacillus wynnii

Class: Nitrogen metabolism. Proteins placed by automatic annotation (unreviewed entries).

Other members. Genes: PWYN_19745 (A0A098M4D3), PWYN_26110 (A0A098M915)
